L-leucine biosynthesis in Hirondellea gigas

Class: Amino-acid biosynthesis. Proteins placed by automatic annotation (unreviewed entries).

Sub-pathway: L-leucine from 3-methyl-2-oxobutanoate
Step 3 of 4: 3-isopropylmalate dehydrogenase (EC 1.1.1.85). Genes: A0A6A7GDR0
  (2R,3S)-3-isopropylmalate + NAD(+) = 4-methyl-2-oxopentanoate + CO2 + NADH [RHEA:32271]
